Trehalose biosynthesis in Cupriavidus gilardii J11

Class: Glycan biosynthesis. Proteins placed by automatic annotation (unreviewed entries).

Member: alpha,alpha-trehalose-phosphate synthase (UDP-forming) (EC 2.4.1.15). Genes: L602_000300001050 (A0A562BG49)
  D-glucose 6-phosphate + UDP-alpha-D-glucose = alpha,alpha-trehalose 6-phosphate + UDP + H(+) [RHEA:18889]
Member: trehalose-phosphatase (EC 3.1.3.12). Genes: L602_000300001030 (A0A562BFL0)
  alpha,alpha-trehalose 6-phosphate + H2O = alpha,alpha-trehalose + phosphate [RHEA:23420]
Other members. Genes: L602_001200000430 (A0A562BUG7)
